long-chain fatty acid activation

Organism: Manihot esculenta
Source: CassavaCyc table of unknown date (computationally predicted pathway/genome database)

Identifier: PWY-5143
Synonyms: long-chain acyl-CoA synthetase pathway
Pathway class: Metabolite Activation; Fatty Acid and Lipid Biosynthesis
Evidence in the reference record: experimental

Summary (from the reference record of this pathway):
Acyl-CoA synthetases (ACS) are important in intracellular movements of fatty acids. Intracellular membranes are generally barriers of acyl-CoAs, thus fatty acid transport involves the generation of free fatty acids and subsequent activation to acyl-CoAs after crossing the membrane. Acyl-CoAs are substrates for the biosynthesis of seed storage lipids, membrane lipids, wax, cutin and suberin. In plant cells, ACS activity has been detected in plastids, oil bodies, peroxisomes, mitochondria, and the ER. The Arabidopsis genome has nine functional genes encoding acyl-CoA synthetase[PMID 12177484]. Genetic and biochemical evidence have sorted physiological roles for some of them. The plastidial LACS9 contributes to the activation of de novo synthesized fatty acids during their exporting from the chloroplast[PMID 12177483]. LACS6 and LACS7 are peroxisome-localized and are involved in fatty acids beta-oxidation (fatty acid β-oxidation II (peroxisome)) in the peroxisome[PMID 12366803]. LACS2 is required for cutin biosynthesis (cutin biosynthesis). LACS2 was shown to activate the cutin monomer 16-hydroxypalmitate[PMID 14973169]. The resulted 16-hydroxypalmitoyl-CoA is a substrate for the second hydroxylation to yield another cutin monomer 10,16-dihydroxypalmitate.

Reaction steps:
1. a long-chain fatty acid + coenzyme A + ATP => a long-chain fatty acyl-CoA + diphosphate + AMP (EC 6.2.1.3; RXN-7904)
   enzyme: acyl-CoA synthetase, encoded by Manes.01G230600, Manes.02G010300, Manes.02G162800, Manes.03G180700, Manes.05G012700, Manes.09G167400, Manes.11G037400, Manes.12G010100, Manes.13G010800, Manes.13G060600, Manes.15G026900, Manes.17G097400, Manes.18G076900, Manes.S001600
   enzyme: long-chain-fatty-acid--CoA ligase, encoded by Manes.15G006200, Manes.15G006100, Manes.13G135800, Manes.12G098900, Manes.10G130400

Genes (19): Manes.01G230600, Manes.02G010300, Manes.02G162800, Manes.03G180700, Manes.05G012700, Manes.09G167400, Manes.11G037400, Manes.12G010100, Manes.13G010800, Manes.13G060600, Manes.15G026900, Manes.17G097400, Manes.18G076900, Manes.S001600, Manes.15G006200, Manes.15G006100, Manes.13G135800, Manes.12G098900, Manes.10G130400
